Dimethylallyl diphosphate biosynthesis in Halomonas aestuarii

Class: Isoprenoid biosynthesis. Proteins placed by automatic annotation (unreviewed entries).

Sub-pathway: dimethylallyl diphosphate from (2E)-4-hydroxy-3-methylbutenyl diphosphate
Step 1 of 1: 4-hydroxy-3-methylbut-2-enyl diphosphate reductase (EC 1.17.7.4). Genes: ispH (BOX17_09395, A0A1J0VGL1)
  isopentenyl diphosphate + 2 oxidized [2Fe-2S]-[ferredoxin] + H2O = (2E)-4-hydroxy-3-methylbut-2-enyl diphosphate + 2 reduced [2Fe-2S]-[ferredoxin] + 2 H(+) [RHEA:24488]
  dimethylallyl diphosphate + 2 oxidized [2Fe-2S]-[ferredoxin] + H2O = (2E)-4-hydroxy-3-methylbut-2-enyl diphosphate + 2 reduced [2Fe-2S]-[ferredoxin] + 2 H(+) [RHEA:24825]
